A KEGG organism pathway
Organism: Thiomonas arsenitoxydans (Prokaryotes > Bacteria > Betaproteobacteria > Thiomonas)
Derived from the reference map by orthology, which does not show that the pathway is active here.

[Reaction sequence 1]
1) Pyruvate + Thiamin diphosphate => 2-(alpha-Hydroxyethyl)thiamine diphosphate. Pyruvate + Thiamin diphosphate <=> 2-(alpha-Hydroxyethyl)thiamine diphosphate + CO2 (R00014, EC 1.2.4.1). Catalysed by pyruvate dehydrogenase E1 component subunit alpha: THI_0517; pyruvate dehydrogenase E1 component subunit beta: pdhB (THI_0518); pyruvate dehydrogenase E1 component: aceE (THI_2680).
2) 2-(alpha-Hydroxyethyl)thiamine diphosphate + Enzyme N6-(lipoyl)lysine <=> [Dihydrolipoyllysine-residue acetyltransferase] S-acetyldihydrolipoyllysine + Thiamin diphosphate (R03270, EC 1.2.4.1). Catalysed by pyruvate dehydrogenase E1 component subunit alpha: THI_0517; pyruvate dehydrogenase E1 component subunit beta: pdhB; pyruvate dehydrogenase E1 component: aceE.
3) [Dihydrolipoyllysine-residue acetyltransferase] S-acetyldihydrolipoyllysine => Acetyl-CoA + Enzyme N6-(dihydrolipoyl)lysine. Acetyl-CoA + Enzyme N6-(dihydrolipoyl)lysine <=> CoA + [Dihydrolipoyllysine-residue acetyltransferase] S-acetyldihydrolipoyllysine (R02569, EC 2.3.1.12). Catalysed by pyruvate dehydrogenase E2 component (dihydrolipoyllysine-residue acetyltransferase): acoC (THI_0480), THI_0519, aceF (THI_2679).
  Alternative to steps 1-3: Pyruvate => Acetyl-CoA. Pyruvate + CoA + NAD+ <=> Acetyl-CoA + CO2 + NADH + H+ (R00209, EC 1.2.1.104). Catalysed by pyruvate dehydrogenase E1 component subunit alpha: THI_0517; pyruvate dehydrogenase E1 component subunit beta: pdhB; pyruvate dehydrogenase E1 component: aceE; dihydrolipoyl dehydrogenase: THI_0061, odhL (THI_1673), THI_2235, lpdA (THI_2678); pyruvate dehydrogenase E2 component (dihydrolipoyllysine-residue acetyltransferase): acoC, THI_0519, aceF.
4) Enzyme N6-(dihydrolipoyl)lysine <=> Enzyme N6-(lipoyl)lysine. Enzyme N6-(dihydrolipoyl)lysine + NAD+ <=> Enzyme N6-(lipoyl)lysine + NADH + H+ (R07618, EC 1.8.1.4). Catalysed by dihydrolipoyl dehydrogenase: THI_0061, odhL, THI_2235, lpdA.

[Reaction sequence 2]
1) Octanoyl-[acp] => [Lipoyl-carrier protein E2]-N6-octanoyl-L-lysine. Octanoyl-[acp] + Lipoyl-carrier protein E2 <=> [Lipoyl-carrier protein E2]-N6-octanoyl-L-lysine + Acyl-carrier protein (R12427, EC 2.3.1.181). Catalysed by lipoyl(octanoyl) transferase: lipB (THI_3351).
2) [Lipoyl-carrier protein E2]-N6-octanoyl-L-lysine => Enzyme N6-(dihydrolipoyl)lysine. [Lipoyl-carrier protein E2]-N6-octanoyl-L-lysine + [Fe-S] cluster scaffold protein carrying a [4Fe-4S]2+ cluster + 2 S-Adenosyl-L-methionine + 2 Reduced [2Fe-2S] ferredoxin + 8 H+ <=> Enzyme N6-(dihydrolipoyl)lysine + [Fe-S] cluster scaffold protein + 2 Hydrogen sulfide + 4 Fe2+ + 2 L-Methionine + 2 5'-Deoxyadenosine + 2 Oxidized [2Fe-2S] ferredoxin (R12423, EC 2.8.1.8). Catalysed by lipoyl synthase: lipA (THI_3350).
3) From the substrate of step 1: Octanoyl-[acp] => [Glycine cleavage system H]-N6-octanoyl-L-lysine. Octanoyl-[acp] + Glycine cleavage system H <=> [Glycine cleavage system H]-N6-octanoyl-L-lysine + Acyl-carrier protein (R12428, EC 2.3.1.181). Catalysed by lipoyl(octanoyl) transferase: lipB.
4) [Glycine cleavage system H]-N6-octanoyl-L-lysine => Dihydrolipoylprotein. [Glycine cleavage system H]-N6-octanoyl-L-lysine + [Fe-S] cluster scaffold protein carrying a [4Fe-4S]2+ cluster + 2 S-Adenosyl-L-methionine + 2 Reduced [2Fe-2S] ferredoxin + 8 H+ <=> Dihydrolipoylprotein + [Fe-S] cluster scaffold protein + 2 Hydrogen sulfide + 4 Fe2+ + 2 L-Methionine + 2 5'-Deoxyadenosine + 2 Oxidized [2Fe-2S] ferredoxin (R12424, EC 2.8.1.8). Catalysed by lipoyl synthase: lipA.

[Reaction sequence 3]
1) Glycine + Lipoylprotein <=> [Protein]-S8-aminomethyldihydrolipoyllysine + CO2 (R03425, EC 1.4.4.2). Catalysed by glycine cleavage system P protein (glycine dehydrogenase): gcvP (THI_2972).
2) [Protein]-S8-aminomethyldihydrolipoyllysine + Tetrahydrofolate <=> Dihydrolipoylprotein + 5,10-Methylenetetrahydrofolate + Ammonia (R04125, EC 2.1.2.10). Catalysed by glycine cleavage system T protein (aminomethyltransferase): THI_2974.
3) Dihydrolipoylprotein <=> Lipoylprotein. Dihydrolipoylprotein + NAD+ <=> Lipoylprotein + NADH + H+ (R03815, EC 1.8.1.4). Catalysed by dihydrolipoyl dehydrogenase: THI_0061, odhL, THI_2235, lpdA.
4) From the substrate of step 2: Glycine + Tetrahydrofolate => Ammonia + 5,10-Methylenetetrahydrofolate. Glycine + Tetrahydrofolate + NAD+ <=> 5,10-Methylenetetrahydrofolate + Ammonia + CO2 + NADH + H+ (R01221, EC 1.4.1.27). Catalysed by glycine cleavage system P protein (glycine dehydrogenase): gcvP; dihydrolipoyl dehydrogenase: THI_0061, odhL, THI_2235, lpdA; glycine cleavage system T protein (aminomethyltransferase): THI_2974; glycine cleavage system H protein: gcvH (THI_2973).

[Further reactions]
  2-Oxoglutarate + Thiamin diphosphate => 3-Carboxy-1-hydroxypropyl-ThPP. 2-Oxoglutarate + Thiamin diphosphate <=> 3-Carboxy-1-hydroxypropyl-ThPP + CO2 (R00621, EC 1.2.4.2). Catalysed by 2-oxoglutarate dehydrogenase E1 component: sucA (THI_1671).
  3-Carboxy-1-hydroxypropyl-ThPP + Enzyme N6-(lipoyl)lysine <=> [Dihydrolipoyllysine-residue succinyltransferase] S-succinyldihydrolipoyllysine + Thiamin diphosphate (R03316, EC 1.2.4.2). Catalysed by 2-oxoglutarate dehydrogenase E1 component: sucA.
  [Dihydrolipoyllysine-residue succinyltransferase] S-glutaryldihydrolipoyllysine => Enzyme N6-(dihydrolipoyl)lysine + Glutaryl-CoA. Glutaryl-CoA + Enzyme N6-(dihydrolipoyl)lysine <=> CoA + [Dihydrolipoyllysine-residue succinyltransferase] S-glutaryldihydrolipoyllysine (R02571, EC 2.3.1.61). Catalysed by 2-oxoglutarate dehydrogenase E2 component (dihydrolipoamide succinyltransferase): sucB (THI_1672).
  [Dihydrolipoyllysine-residue succinyltransferase] S-succinyldihydrolipoyllysine => Succinyl-CoA + Enzyme N6-(dihydrolipoyl)lysine. Succinyl-CoA + Enzyme N6-(dihydrolipoyl)lysine <=> CoA + [Dihydrolipoyllysine-residue succinyltransferase] S-succinyldihydrolipoyllysine (R02570, EC 2.3.1.61). Catalysed by 2-oxoglutarate dehydrogenase E2 component (dihydrolipoamide succinyltransferase): sucB.

Name of this pathway: Lipoic acid metabolism - Thiomonas arsenitoxydans
KEGG pathway thi00785
Class: Metabolism > Metabolism of cofactors and vitamins

[Modules complete in this genome]
  Glycine cleavage system (M00621)
  Pyruvate oxidation, pyruvate => acetyl-CoA (M00307)
  Lipoic acid biosynthesis, plants and bacteria, octanoyl-ACP => dihydrolipoyl-E2/H (M00881)
